A KEGG organism pathway
Organism: Sulfurovum sp. NBC37-1 (Prokaryotes > Bacteria > Campylobacterota > Sulfurovum)
The steps and any description are KEGG's general ones. This genome's genes are matched to them by orthology.

Reaction sequence 1 (genes listed for only part of it):
1. CO2 + D-Ribulose 1,5-bisphosphate => 3-Phospho-D-glycerate. Reaction R00024. No gene is listed for this step.
2. 3-Phospho-D-glycerate => 3-Phospho-D-glyceroyl phosphate. ATP + 3-Phospho-D-glycerate <=> ADP + 3-Phospho-D-glyceroyl phosphate (R01512, EC 2.7.2.3). Catalysed by phosphoglycerate kinase: pgk (SUN_2203).
3. 3-Phospho-D-glyceroyl phosphate => D-Glyceraldehyde 3-phosphate. D-Glyceraldehyde 3-phosphate + Orthophosphate + NAD+ <=> 3-Phospho-D-glyceroyl phosphate + NADH + H+ (R01061, EC 1.2.1.12). Catalysed by glyceraldehyde 3-phosphate dehydrogenase (phosphorylating): SUN_0253, SUN_1212, SUN_2204.
4. D-Glyceraldehyde 3-phosphate <=> Glycerone phosphate (R01015, EC 5.3.1.1). Catalysed by triosephosphate isomerase (TIM): tpiA (SUN_2202).
5. D-Glyceraldehyde 3-phosphate + Glycerone phosphate => D-Fructose 1,6-bisphosphate. D-Fructose 1,6-bisphosphate <=> Glycerone phosphate + D-Glyceraldehyde 3-phosphate (R01068, EC 4.1.2.13). Catalysed by fructose-bisphosphate aldolase, class II: fbaA (SUN_1802).
6. D-Fructose 1,6-bisphosphate => D-Fructose 6-phosphate. D-Fructose 1,6-bisphosphate + H2O <=> D-Fructose 6-phosphate + Orthophosphate (R00762, EC 3.1.3.11). Catalysed by fructose-1,6-bisphosphatase I: fbp (SUN_1133).
7. D-Fructose 6-phosphate + D-Glyceraldehyde 3-phosphate <=> D-Erythrose 4-phosphate + D-Xylulose 5-phosphate (R01067, EC 2.2.1.1). Catalysed by transketolase: SUN_0166.
8. D-Erythrose 4-phosphate + Glycerone phosphate => Sedoheptulose 1,7-bisphosphate. Sedoheptulose 1,7-bisphosphate <=> Glycerone phosphate + D-Erythrose 4-phosphate (R01829, EC 4.1.2.13). Catalysed by fructose-bisphosphate aldolase, class II: fbaA.
9. From the product of step 7: D-Erythrose 4-phosphate + D-Fructose 6-phosphate => Sedoheptulose 7-phosphate + D-Glyceraldehyde 3-phosphate. Sedoheptulose 7-phosphate + D-Glyceraldehyde 3-phosphate <=> D-Erythrose 4-phosphate + D-Fructose 6-phosphate (R08575, EC 2.2.1.2). Catalysed by transaldolase: SUN_2063.
10. From the product of step 8: Sedoheptulose 1,7-bisphosphate => Sedoheptulose 7-phosphate. Reaction R01845. No gene is listed for this step.
11. Sedoheptulose 7-phosphate + D-Glyceraldehyde 3-phosphate <=> D-Ribose 5-phosphate + D-Xylulose 5-phosphate (R01641, EC 2.2.1.1). Catalysed by transketolase: SUN_0166.
12. D-Ribose 5-phosphate <=> D-Ribulose 5-phosphate (R01056, EC 5.3.1.6). Catalysed by ribose 5-phosphate isomerase B: rpiB (SUN_0662).
13. From the product of step 11: D-Xylulose 5-phosphate => D-Ribulose 5-phosphate. D-Ribulose 5-phosphate <=> D-Xylulose 5-phosphate (R01529, EC 5.1.3.1). Catalysed by ribulose-phosphate 3-epimerase: rpe (SUN_2156).
14. D-Ribulose 5-phosphate => D-Ribulose 1,5-bisphosphate. Reaction R01523. No gene is listed for this step.

Further reactions:
Oxaloacetate => (S)-Malate. (S)-Malate + NAD+ <=> Oxaloacetate + NADH + H+ (R00342, EC 1.1.1.37). Catalysed by malate dehydrogenase: SUN_0571, SUN_0572.
Oxaloacetate => Phosphoenolpyruvate. ATP + Oxaloacetate <=> ADP + Phosphoenolpyruvate + CO2 (R00341, EC 4.1.1.49). Catalysed by phosphoenolpyruvate carboxykinase (ATP): pckA (SUN_1431).
(S)-Malate <=> Pyruvate + CO2. (S)-Malate + NADP+ <=> Pyruvate + CO2 + NADPH + H+ (R00216, EC 1.1.1.40). Catalysed by malate dehydrogenase (oxaloacetate-decarboxylating)(NADP+): SUN_0515.

The pathway described above: Carbon fixation in photosynthetic organisms - Sulfurovum sp. NBC37-1
KEGG pathway sun00710
Class: Metabolism > Energy metabolism
